B-WICH complex positively regulates rRNA expression

Organism: Sus scrofa
Source: Reactome R-SSC-5250924; GO: transcription initiation-coupled chromatin remodeling (GO:0045815)

Inferred computationally, by protein orthology, from the curated human pathway; names of forms and residue numbers follow that pathway's proteins.

Evidence (PubMed): 23555303, 16574391, 16514417, 23667505, 16603771, 21559432

Part of: Positive epigenetic regulation of rRNA expression

Steps in order:

Step 1. B-WICH recruits histone acetyltransferases
Equation: KAT2B + EP300 + B-WICH:rDNA Promoter:SL1:RNA Pol I + KAT2A -> B-WICH:rDNA Promoter:KAT2B:KAT2A:EP300
Takes place in: nucleoplasm
Where:
  B-WICH:rDNA Promoter:SL1:RNA Pol I = complex of B-WICH, SL1, RNA Polymerase I Holoenzyme, rDNA Promoter
  B-WICH = complex of DDX21, DEK, BAZ1B, ERCC6 dimer, SMARCA5, MYO1C-3, SF3B1, MYBBP1A
  ERCC6 dimer = complex of 2 Ghost homologue of ERCC6
  SL1 = complex of TAF1D, TAF1C, Ghost homologue of TBP, TAF1A, TAF1B
  RNA Polymerase I Holoenzyme = complex of POLR2E, POLR2F, POLR1E, POLR1G, Ghost homologue of ZNRD1, Ghost homologue of POLR1D, POLR1C, POLR2K, POLR1F, POLR1A, POLR2H, POLR2L, POLR1B
  B-WICH:rDNA Promoter:KAT2B:KAT2A:EP300 = complex of KAT2B, EP300, B-WICH:rDNA Promoter:SL1:RNA Pol I, KAT2A
Evidence (PubMed): 23555303, 23667505, 21559432
Next: step 2

Step 2. B-WICH:histone acetyltransferase acetylates histone H3 at lysine-9
Equation: Nucleosome + 2 Ac-CoA -> Nucleosome (H3K9ac) + 2 CoA
Takes place in: nucleoplasm
Catalyst: B-WICH:rDNA Promoter:KAT2B:KAT2A:EP300, histone acetyltransferase activity (active unit: KAT2B) (EC 2.3.1.48)
Where:
  Nucleosome = complex of 2 HIST1H4 (H4C11), 2 Histone H3, 2 Histone H2A, 2 Histone H2B
  Histone H3 = any of HIST1H3E (H3C4), H3C15 (H3C14)(1-136), H3-3A
  Histone H2A = any of H2AB3 (H2AB2), H2AC4 (H2AC8), HIST1H2AJ homologue H2AC14, H2AC6, HIST2H2AA3 homologue H2AC18, HIST2H2AC homologue H2AC20, H2AJ, H2AZ2, H2AX
  Histone H2B = any of Homologues of HIST3H2BB, A0A8W4FCQ5, H2BC5, H2BC9 (H2BC8), LOC100155267, HIST1H2BH homologue H2BC12, HIST1H2BJ homologue H2BC21
  Homologues of HIST3H2BB = any of HIST3H2BB homologue H2BC26, HIST3H2BB homologue H2BC11
  Ac-CoA = acetyl-CoA(4-)
  Nucleosome (H3K9ac) = complex of 2 HIST1H4 (H4C11), 2 Histone H2A, 2 H3K9ac, 2 Histone H2B
  H3K9ac = any of HIST1H3E (H3C4) {N6-acetyl-L-lysine at 10}, H3C15 (H3C14)(2-136) {N6-acetyl-L-lysine at 10}, AcK10-H3F3A (H3-3A)
  AcK10-H3F3A (H3-3A): with N6-acetyl-L-lysine at 10
  CoA = coenzyme A(4-)
Evidence (PubMed): 23555303, 23667505

Participating genes (46): A0A8W4FCQ5, BAZ1B, DDX21, DEK, EP300, H2AB2, H2AC14, H2AC18, H2AC20, H2AC6, H2AC8, H2AJ, H2AX, H2AZ2, H2BC11, H2BC12, H2BC21, H2BC26, H2BC5, H2BC8, H3-3A, H3C14, H3C4, H4C11, KAT2A, KAT2B, LOC100155267, MYBBP1A, MYO1C, POLR1A, POLR1B, POLR1C, POLR1E, POLR1F, POLR1G, POLR2E, POLR2F, POLR2H, POLR2K, POLR2L, SF3B1, SMARCA5, TAF1A, TAF1B, TAF1C, TAF1D